1,6-anhydro-N-acetylmuramate degradation in Parathermosynechococcus lividus PCC 6715

Class: Amino-sugar metabolism. Proteins placed by automatic annotation (unreviewed entries).

Member: anhydro-N-acetylmuramic acid kinase (EC 2.7.1.170). Genes: anmK (BRW62_11905, A0A2D2Q4Z9)
  1,6-anhydro-N-acetyl-beta-muramate + ATP + H2O = N-acetyl-D-muramate 6-phosphate + ADP + H(+) [RHEA:24952]
